# Aminoacyl-tRNA biosynthesis - Oceaniferula spumae
KEGG pathway osu00970
Organism: Oceaniferula spumae (Prokaryotes > Bacteria > Verrucomicrobiota > Oceaniferula)
Genes are placed on KEGG's reference pathway by orthology. The organism may not use every step.
Class: Genetic Information Processing > Translation

[Reactions]
* L-Tyrosine => L-Tyrosyl-tRNA(Tyr). ATP + L-Tyrosine + tRNA(Tyr) <=> AMP + Diphosphate + L-Tyrosyl-tRNA(Tyr) (R02918, EC 6.1.1.1). Catalysed by tyrosyl-tRNA synthetase: tyrS (NT6N_34420).
* L-Alanine => L-Alanyl-tRNA. ATP + L-Alanine + tRNA(Ala) <=> AMP + Diphosphate + L-Alanyl-tRNA (R03038, EC 6.1.1.7). Catalysed by alanyl-tRNA synthetase: alaS (NT6N_19080).
* L-Arginine => L-Arginyl-tRNA(Arg). ATP + L-Arginine + tRNA(Arg) <=> AMP + Diphosphate + L-Arginyl-tRNA(Arg) (R03646, EC 6.1.1.19). Catalysed by arginyl-tRNA synthetase: argS (NT6N_32740).
* L-Asparagine => L-Asparaginyl-tRNA(Asn). ATP + L-Asparagine + tRNA(Asn) <=> AMP + Diphosphate + L-Asparaginyl-tRNA(Asn) (R03648, EC 6.1.1.22). Catalysed by asparaginyl-tRNA synthetase: asnS (NT6N_11930).
* L-Asparaginyl-tRNA(Asn) => L-Aspartyl-tRNA(Asn). L-Asparaginyl-tRNA(Asn) + L-Glutamate + Orthophosphate + ADP <=> L-Aspartyl-tRNA(Asn) + L-Glutamine + ATP + H2O (R04212, EC 6.3.5.6). Catalysed by aspartyl-tRNA(Asn)/glutamyl-tRNA(Gln) amidotransferase subunit A: gatA (NT6N_12940); aspartyl-tRNA(Asn)/glutamyl-tRNA(Gln) amidotransferase subunit B: gatB (NT6N_38960); aspartyl-tRNA(Asn)/glutamyl-tRNA(Gln) amidotransferase subunit C: gatC (NT6N_12930).
* L-Cysteine => L-Cysteinyl-tRNA(Cys). ATP + L-Cysteine + tRNA(Cys) <=> AMP + Diphosphate + L-Cysteinyl-tRNA(Cys) (R03650, EC 6.1.1.16). Catalysed by cysteinyl-tRNA synthetase: cysS (NT6N_37610).
* L-Glutamine => Glutaminyl-tRNA. ATP + L-Glutamine + tRNA(Gln) <=> AMP + Diphosphate + Glutaminyl-tRNA (R03652, EC 6.1.1.18). Catalysed by glutaminyl-tRNA synthetase: glnS (NT6N_05570).
* Glutaminyl-tRNA => L-Glutamyl-tRNA(Gln). Glutaminyl-tRNA + L-Glutamate + Orthophosphate + ADP <=> L-Glutamyl-tRNA(Gln) + L-Glutamine + ATP + H2O (R03905, EC 6.3.5.7). Catalysed by aspartyl-tRNA(Asn)/glutamyl-tRNA(Gln) amidotransferase subunit A: gatA; aspartyl-tRNA(Asn)/glutamyl-tRNA(Gln) amidotransferase subunit B: gatB; aspartyl-tRNA(Asn)/glutamyl-tRNA(Gln) amidotransferase subunit C: gatC.
* Glycine => Glycyl-tRNA(Gly). ATP + Glycine + tRNA(Gly) <=> AMP + Diphosphate + Glycyl-tRNA(Gly) (R03654, EC 6.1.1.14). Catalysed by glycyl-tRNA synthetase: glyQS (NT6N_10880).
* L-Histidine => L-Histidyl-tRNA(His). ATP + L-Histidine + tRNA(His) <=> AMP + Diphosphate + L-Histidyl-tRNA(His) (R03655, EC 6.1.1.21). Catalysed by histidyl-tRNA synthetase: NT6N_01280.
* L-Isoleucine => L-Isoleucyl-tRNA(Ile). ATP + L-Isoleucine + tRNA(Ile) <=> AMP + Diphosphate + L-Isoleucyl-tRNA(Ile) (R03656, EC 6.1.1.5). Catalysed by isoleucyl-tRNA synthetase: ileS (NT6N_10590).
* L-Leucine => L-Leucyl-tRNA. ATP + L-Leucine + tRNA(Leu) <=> AMP + Diphosphate + L-Leucyl-tRNA (R03657, EC 6.1.1.4). Catalysed by leucyl-tRNA synthetase: leuS (NT6N_31460).
* L-Lysine => L-Lysyl-tRNA. ATP + L-Lysine + tRNA(Lys) <=> AMP + Diphosphate + L-Lysyl-tRNA (R03658, EC 6.1.1.6). Catalysed by lysyl-tRNA synthetase, class II: lysS (NT6N_31740).
* L-Methionine => L-Methionyl-tRNA. ATP + L-Methionine + tRNA(Met) <=> AMP + Diphosphate + L-Methionyl-tRNA (R03659, EC 6.1.1.10). Catalysed by methionyl-tRNA synthetase: metG (NT6N_39200).
* L-Methionyl-tRNA + 10-Formyltetrahydrofolate <=> Tetrahydrofolate + N-Formylmethionyl-tRNA (R03940, EC 2.1.2.9). Catalysed by methionyl-tRNA formyltransferase: fmt (NT6N_12430).
* L-Phenylalanine => L-Phenylalanyl-tRNA(Phe). ATP + L-Phenylalanine + tRNA(Phe) <=> AMP + Diphosphate + L-Phenylalanyl-tRNA(Phe) (R03660, EC 6.1.1.20). Catalysed by phenylalanyl-tRNA synthetase alpha chain: pheS (NT6N_11840); phenylalanyl-tRNA synthetase beta chain: pheT (NT6N_21610).
* L-Proline => L-Prolyl-tRNA(Pro). ATP + L-Proline + tRNA(Pro) <=> AMP + Diphosphate + L-Prolyl-tRNA(Pro) (R03661, EC 6.1.1.15). Catalysed by prolyl-tRNA synthetase: proS (NT6N_09710).
* L-Serine => L-Seryl-tRNA(Ser). ATP + L-Serine + tRNA(Ser) <=> AMP + Diphosphate + L-Seryl-tRNA(Ser) (R03662, EC 6.1.1.11). Catalysed by seryl-tRNA synthetase: serS (NT6N_32640).
* L-Threonine => L-Threonyl-tRNA(Thr). ATP + L-Threonine + tRNA(Thr) <=> AMP + Diphosphate + L-Threonyl-tRNA(Thr) (R03663, EC 6.1.1.3). Catalysed by threonyl-tRNA synthetase: thrS (NT6N_33590).
* L-Tryptophan => L-Tryptophanyl-tRNA(Trp). ATP + L-Tryptophan + tRNA(Trp) <=> AMP + Diphosphate + L-Tryptophanyl-tRNA(Trp) (R03664, EC 6.1.1.2). Catalysed by tryptophanyl-tRNA synthetase: trpS (NT6N_18610).
* L-Valine => L-Valyl-tRNA(Val). ATP + L-Valine + tRNA(Val) <=> AMP + Diphosphate + L-Valyl-tRNA(Val) (R03665, EC 6.1.1.9). Catalysed by valyl-tRNA synthetase: valS (NT6N_35700).
* L-Aspartate => L-Aspartyl-tRNA(Asp). tRNA(Asp) + L-Aspartate + ATP <=> L-Aspartyl-tRNA(Asp) + Diphosphate + AMP (R05577, EC 6.1.1.12). Catalysed by aspartyl-tRNA synthetase: aspS (NT6N_01270).
* L-Glutamate => L-Glutamyl-tRNA(Glu). tRNA(Glu) + L-Glutamate + ATP <=> L-Glutamyl-tRNA(Glu) + Diphosphate + AMP (R05578, EC 6.1.1.17). Catalysed by glutamyl-tRNA synthetase: gltX (NT6N_05710).
* L-Serine => L-Seryl-tRNA(Sec). ATP + L-Serine + tRNA(Sec) <=> AMP + Diphosphate + L-Seryl-tRNA(Sec) (R08218, EC 6.1.1.11). Catalysed by seryl-tRNA synthetase: serS.
* L-Seryl-tRNA(Sec) => L-Selenocysteinyl-tRNA(Sec). L-Seryl-tRNA(Sec) + Selenophosphoric acid <=> L-Selenocysteinyl-tRNA(Sec) + Orthophosphate (R08219, EC 2.9.1.1). Catalysed by L-seryl-tRNA(Ser) seleniumtransferase: selA (NT6N_07430).

[Other genes on the map]
* NT6N_t00150: tRNA-Ala [K14218]
* NT6N_t00460: tRNA-Ala [K14218]
* NT6N_t00530: tRNA-Ala [K14218]
* NT6N_t00570: tRNA-Ala [K14218]
* NT6N_t00130: tRNA-Arg [K14219]
* NT6N_t00160: tRNA-Arg [K14219]
* NT6N_t00450: tRNA-Arg [K14219]
* NT6N_t00550: tRNA-Arg [K14219]
* NT6N_t00010: tRNA-Asn [K14220]
* NT6N_t00410: tRNA-Asn [K14220]
* NT6N_t00490: tRNA-Asp [K14221]
* NT6N_t00270: tRNA-Cys [K14222]
* NT6N_t00070: tRNA-Gln [K14223]
* NT6N_t00330: tRNA-Gln [K14223]
* NT6N_t00120: tRNA-Glu [K14224]
* NT6N_t00240: tRNA-Gly [K14225]
* NT6N_t00290: tRNA-Gly [K14225]
* NT6N_t00300: tRNA-Gly [K14225]
* NT6N_t00390: tRNA-Gly [K14225]
* NT6N_t00520: tRNA-His [K14226]
* NT6N_t00140: tRNA-Ile [K14227]
* NT6N_t00470: tRNA-Ile [K14227]
* NT6N_t00580: tRNA-Ile [K14227]
* NT6N_t00030: tRNA-Leu [K14228]
* NT6N_t00100: tRNA-Leu [K14228]
* NT6N_t00250: tRNA-Leu [K14228]
* NT6N_t00370: tRNA-Leu [K14228]
* NT6N_t00500: tRNA-Leu [K14228]
* NT6N_t00510: tRNA-Leu [K14228]
* NT6N_t00080: tRNA-Lys [K14229]
* NT6N_t00040: tRNA-Met [K14230]
* NT6N_t00200: tRNA-Met [K14230]
* NT6N_t00360: tRNA-Lys [K14230]
* NT6N_t00560: tRNA-Met [K14230]
* NT6N_t00170: tRNA-Phe [K14231]
* NT6N_t00050: tRNA-Pro [K14232]
* NT6N_t00310: tRNA-Pro [K14232]
* NT6N_t00350: tRNA-Pro [K14232]
* NT6N_t00060: tRNA-Ser [K14233]
* NT6N_t00180: tRNA-Ser [K14233]
* NT6N_t00190: tRNA-Ser [K14233]
* NT6N_t00480: tRNA-Ser [K14233]
* NT6N_t00020: tRNA-Thr [K14234]
* NT6N_t00220: tRNA-Thr [K14234]
* NT6N_t00540: tRNA-Thr [K14234]
* NT6N_t00210: tRNA-Trp [K14235]
* NT6N_t00260: tRNA-Tyr [K14236]
* NT6N_t00110: tRNA-Val [K14237]
* NT6N_t00320: tRNA-Ile [K14237]
* NT6N_t00440: tRNA-Val [K14237]
* NT6N_t00590: tRNA-Val [K14237]
* NT6N_t00090: tRNA-Sec [K14238]
